Pathway: Fatty acid degradation - Beta proteobacterium CB
KEGG pathway bprc00071
Organism: Beta proteobacterium CB (Prokaryotes > Bacteria > Betaproteobacteria > unclassified Betaproteobacteria)
The steps and any description are KEGG's general ones. This genome's genes are matched to them by orthology.
Only part of this genome's gene assignments is listed here.
Class: Metabolism > Lipid metabolism

[Reactions]
* Palmitoyl-CoA => trans-Hexadec-2-enoyl-CoA. Palmitoyl-CoA + FAD <=> trans-Hexadec-2-enoyl-CoA + FADH2 (R01279, EC 1.3.8.7). Catalysed by acyl-CoA dehydrogenase: D521_1603.
* trans-Hexadec-2-enoyl-CoA <=> (S)-3-Hydroxyhexadecanoyl-CoA. (S)-3-Hydroxyhexadecanoyl-CoA <=> trans-Hexadec-2-enoyl-CoA + H2O (R04738, EC 4.2.1.17). Catalysed by enoyl-CoA hydratase: D521_0154.
* Tetradecanoyl-CoA => trans-Tetradec-2-enoyl-CoA. Tetradecanoyl-CoA + FAD <=> trans-Tetradec-2-enoyl-CoA + FADH2 (R03990, EC 1.3.8.7). Catalysed by acyl-CoA dehydrogenase: D521_1603.
* trans-Tetradec-2-enoyl-CoA <=> (S)-3-Hydroxytetradecanoyl-CoA. (S)-3-Hydroxytetradecanoyl-CoA <=> trans-Tetradec-2-enoyl-CoA + H2O (R04740, EC 4.2.1.17). Catalysed by enoyl-CoA hydratase: D521_0154.
* Lauroyl-CoA => 2-trans-Dodecenoyl-CoA. Lauroyl-CoA + FAD <=> 2-trans-Dodecenoyl-CoA + FADH2 (R03857, EC 1.3.8.7). Catalysed by acyl-CoA dehydrogenase: D521_1603.
* 2-trans-Dodecenoyl-CoA <=> (S)-3-Hydroxydodecanoyl-CoA. (S)-3-Hydroxydodecanoyl-CoA <=> 2-trans-Dodecenoyl-CoA + H2O (R04170, EC 4.2.1.17). Catalysed by enoyl-CoA hydratase: D521_0154.
* Decanoyl-CoA => trans-Dec-2-enoyl-CoA. Decanoyl-CoA + FAD <=> trans-Dec-2-enoyl-CoA + FADH2 (R04754, EC 1.3.8.7). Catalysed by acyl-CoA dehydrogenase: D521_1603.
* trans-Dec-2-enoyl-CoA <=> (S)-Hydroxydecanoyl-CoA. (S)-Hydroxydecanoyl-CoA <=> trans-Dec-2-enoyl-CoA + H2O (R04744, EC 4.2.1.17). Catalysed by enoyl-CoA hydratase: D521_0154.
* Octanoyl-CoA => trans-Oct-2-enoyl-CoA. Octanoyl-CoA + FAD <=> trans-Oct-2-enoyl-CoA + FADH2 (R03777, EC 1.3.8.7). Catalysed by acyl-CoA dehydrogenase: D521_1603.
* trans-Oct-2-enoyl-CoA <=> (S)-3-Hydroxyoctanoyl-CoA. (S)-3-Hydroxyoctanoyl-CoA <=> trans-Oct-2-enoyl-CoA + H2O (R04746, EC 4.2.1.17). Catalysed by enoyl-CoA hydratase: D521_0154.
* Hexanoyl-CoA => trans-Hex-2-enoyl-CoA. Hexanoyl-CoA + FAD <=> trans-Hex-2-enoyl-CoA + FADH2 (R04751, EC 1.3.8.7). Catalysed by acyl-CoA dehydrogenase: D521_1603.
* trans-Hex-2-enoyl-CoA <=> (S)-Hydroxyhexanoyl-CoA. (S)-Hydroxyhexanoyl-CoA <=> trans-Hex-2-enoyl-CoA + H2O (R04749, EC 4.2.1.17). Catalysed by enoyl-CoA hydratase: D521_0154.
* 3-Oxohexanoyl-CoA <=> Butanoyl-CoA + Acetyl-CoA. Acetyl-CoA + Butanoyl-CoA <=> CoA + 3-Oxohexanoyl-CoA (R01177, EC 2.3.1.9). Catalysed by acetyl-CoA C-acetyltransferase: D521_0923.
* Butanoyl-CoA => Crotonoyl-CoA. Butanoyl-CoA + FAD <=> FADH2 + Crotonoyl-CoA (R01175, EC 1.3.8.7). Catalysed by acyl-CoA dehydrogenase: D521_1603.
* Crotonoyl-CoA <=> (S)-3-Hydroxybutanoyl-CoA. (S)-3-Hydroxybutanoyl-CoA <=> Crotonoyl-CoA + H2O (R03026, EC 4.2.1.17). Catalysed by enoyl-CoA hydratase: D521_0154.
* Acetoacetyl-CoA <=> Acetyl-CoA. 2 Acetyl-CoA <=> CoA + Acetoacetyl-CoA (R00238, EC 2.3.1.9). Catalysed by acetyl-CoA C-acetyltransferase: D521_0923.
* Hexadecanoic acid <=> Palmitoyl-CoA. ATP + Hexadecanoic acid + CoA <=> AMP + Palmitoyl-CoA + Diphosphate (R01280, EC 6.2.1.3). Catalysed by long-chain-fatty-acid---CoA ligase: D521_0877.
* Glutaryl-CoA => Crotonoyl-CoA. Glutaryl-CoA + FAD <=> FADH2 + Crotonoyl-CoA + CO2 (R02487, EC 1.3.8.6). Catalysed by glutaryl-CoA dehydrogenase: D521_0970.
* Primary alcohol <=> Aldehyde. Primary alcohol + NAD+ <=> Aldehyde + NADH + H+ (R00623, EC 1.1.1.1). Catalysed by S-(hydroxymethyl)glutathione dehydrogenase / alcohol dehydrogenase: D521_1788.
* Oxidized rubredoxin => Reduced rubredoxin. 2 Reduced rubredoxin + NAD+ + H+ <=> 2 Oxidized rubredoxin + NADH (R02000, EC 1.18.1.1). Catalysed by rubredoxin---NAD+ reductase: D521_1162.

[Modules complete in this genome]
* beta-Oxidation, acyl-CoA synthesis (M00086)
